Tetrahydrofolate biosynthesis in Dickeya parazeae Ech586

Class: Cofactor biosynthesis. Proteins placed by automatic annotation (unreviewed entries).

Sub-pathway: 2-amino-4-hydroxy-6-hydroxymethyl-7,8-dihydropteridine diphosphate from 7,8-dihydroneopterin triphosphate
Step 3 of 4: dihydroneopterin aldolase (EC 4.1.2.25); 7,8-dihydroneopterin epimerase (EC 5.1.99.8). Genes: Dd586_3349 (D2BVP8)
  7,8-dihydroneopterin = 6-hydroxymethyl-7,8-dihydropterin + glycolaldehyde [RHEA:10540]
  7,8-dihydroneopterin = 7,8-dihydromonapterin [RHEA:45328]

Sub-pathway: 7,8-dihydrofolate from 2-amino-4-hydroxy-6-hydroxymethyl-7,8-dihydropteridine diphosphate and 4-aminobenzoate
Step 1 of 2: dihydropteroate synthase (EC 2.5.1.15). Genes: Dd586_0595 (D2BRT5)
  (7,8-dihydropterin-6-yl)methyl diphosphate + 4-aminobenzoate = 7,8-dihydropteroate + diphosphate [RHEA:19949]
Step 2 of 2: tetrahydrofolate synthase (EC 6.3.2.17); dihydrofolate synthase (EC 6.3.2.12). Genes: Dd586_2770 (D2BS63)
  (6S)-5,6,7,8-tetrahydrofolyl-(gamma-L-Glu)(n) + L-glutamate + ATP = (6S)-5,6,7,8-tetrahydrofolyl-(gamma-L-Glu)(n+1) + ADP + phosphate + H(+) [RHEA:10580]
  7,8-dihydropteroate + L-glutamate + ATP = 7,8-dihydrofolate + ADP + phosphate + H(+) [RHEA:23584]
  10-formyltetrahydrofolyl-(gamma-L-Glu)(n) + L-glutamate + ATP = 10-formyltetrahydrofolyl-(gamma-L-Glu)(n+1) + ADP + phosphate + H(+) [RHEA:51904]
  (6R)-5,10-methylenetetrahydrofolyl-(gamma-L-Glu)(n) + L-glutamate + ATP = (6R)-5,10-methylenetetrahydrofolyl-(gamma-L-Glu)(n+1) + ADP + phosphate + H(+) [RHEA:51912]

Sub-pathway: 5,6,7,8-tetrahydrofolate from 7,8-dihydrofolate
Step 1 of 1: dihydrofolate reductase (EC 1.5.1.3). Genes: Dd586_3577 (D2BWQ4)
  (6S)-5,6,7,8-tetrahydrofolate + NADP(+) = 7,8-dihydrofolate + NADPH + H(+) [RHEA:15009]

Not placed at a step:
Other members. Genes: Dd586_3141 (D2BUC9)
